# Signal peptidase complex subunit 1 (Spase12, UniProt Q9VAL0)

Organism: Drosophila melanogaster
EC: 3.4.-.-

## Function
Microsomal signal peptidase is a membrane-bound endoproteinase that removes signal peptides from nascent proteins as they are translocated into the lumen of the endoplasmic reticulum.

## Reactions catalysed
Biotin-Carboxyl Carrying Protein => Biocytin